TRNA-queuosine biosynthesis in Thermohalobacter berrensis

Class: tRNA modification. Proteins placed by automatic annotation (unreviewed entries).

Member: tRNA-guanosine(34) preQ1 transglycosylase (EC 2.4.2.29). Genes: tgt (BET03_02195, A0A419TB14)
  7-aminomethyl-7-carbaguanine + guanosine(34) in tRNA = 7-aminomethyl-7-carbaguanosine(34) in tRNA + guanine [RHEA:24104]
Member: S-adenosylmethionine:tRNA ribosyltransferase-isomerase (EC 2.4.99.17). Genes: queA (BET03_02200, A0A419TB21)
  7-aminomethyl-7-carbaguanosine(34) in tRNA + S-adenosyl-L-methionine = epoxyqueuosine(34) in tRNA + adenine + L-methionine + 2 H(+) [RHEA:32155]
